# Lipid metabolism > glycerolipid metabolism > diacylglycerol biosynthesis > phosphatidate phosphatase (LPP-beta)

Organism: Beta vulgaris subsp. vulgaris
Source: MapMan bin assignment (MapMan store resource 534)

Genes assigned to this bin (1):
- bv5_097790_hgmw

Identifier: 5.2.2.2
Parent bin: Lipid metabolism > glycerolipid metabolism > diacylglycerol biosynthesis
